Pathway: Propanoate metabolism - Thalassotalea nanhaiensis
KEGG pathway tnn00640
Organism: Thalassotalea nanhaiensis (Prokaryotes > Bacteria > other Gammaproteobacteria > Thalassotalea)
Projected from a reference pathway through KEGG orthologs, so not all of it need apply to this organism.
Only part of this genome's gene assignments is listed here.
Class: Metabolism > Carbohydrate metabolism

Methylcitrate cycle (module M00982, complete in this genome):
1) Oxaloacetate + Propanoyl-CoA <=> 2-Methylcitrate. 2-Methylcitrate + CoA <=> Propanoyl-CoA + Oxaloacetate + H2O (R00931, EC 2.3.3.5). Catalysed by 2-methylcitrate synthase: prpC (RI845_07845).
2) 2-Methylcitrate => 2-Methyl-trans-aconitate. 2-Methylcitrate <=> 2-Methyl-trans-aconitate + H2O (R11263, EC 4.2.1.117). Catalysed by 2-methylcitrate dehydratase (2-methyl-trans-aconitate forming): acnD (RI845_07850).
3) 2-Methyl-trans-aconitate <=> (Z)-But-2-ene-1,2,3-tricarboxylate (R11264, EC 5.3.3.-). Catalysed by 2-methylaconitate isomerase: prpF (RI845_07855).
4) (Z)-But-2-ene-1,2,3-tricarboxylate <=> (2S,3R)-3-Hydroxybutane-1,2,3-tricarboxylate. (2S,3R)-3-Hydroxybutane-1,2,3-tricarboxylate <=> (Z)-But-2-ene-1,2,3-tricarboxylate + H2O (R04425, EC 4.2.1.99). Catalysed by aconitate hydratase 2 / 2-methylisocitrate dehydratase: acnB (RI845_16100).
5) (2S,3R)-3-Hydroxybutane-1,2,3-tricarboxylate <=> Succinate. (2S,3R)-3-Hydroxybutane-1,2,3-tricarboxylate <=> Pyruvate + Succinate (R00409, EC 4.1.3.30). Catalysed by methylisocitrate lyase: prpB (RI845_07840).
6) Succinate => Fumarate. Quinone + Succinate <=> Hydroquinone + Fumarate (R02164, EC 1.3.5.1). Catalysed by succinate dehydrogenase flavoprotein subunit: sdhA (RI845_08440); succinate dehydrogenase cytochrome b subunit: sdhC (RI845_08430); succinate dehydrogenase membrane anchor subunit: sdhD (RI845_08435).
7) Fumarate => (S)-Malate. Reaction R01082.
8) (S)-Malate => Oxaloacetate. (S)-Malate + NAD+ <=> Oxaloacetate + NADH + H+ (R00342, EC 1.1.1.37). Catalysed by malate dehydrogenase: mdh (RI845_03950).

Further reactions:
Propanoyl-CoA <=> Propenoyl-CoA. Electron-transferring flavoprotein + Propanoyl-CoA <=> Reduced electron-transferring flavoprotein + Propenoyl-CoA (R04432, EC 1.3.8.1). Catalysed by butyryl-CoA dehydrogenase: RI845_12525.
Propenoyl-CoA <=> 3-Hydroxypropionyl-CoA. 3-Hydroxypropionyl-CoA <=> Propenoyl-CoA + H2O (R03045, EC 4.2.1.17). Catalysed by 3-hydroxyacyl-CoA dehydrogenase / enoyl-CoA hydratase / 3-hydroxybutyryl-CoA epimerase: fadJ (RI845_05335); 3-hydroxyacyl-CoA dehydrogenase / enoyl-CoA hydratase / 3-hydroxybutyryl-CoA epimerase / enoyl-CoA isomerase: fadB (RI845_03605).
3-Oxopropanoate => Acetyl-CoA. 3-Oxopropanoate + CoA + NAD+ <=> Acetyl-CoA + CO2 + NADH + H+ (R00705, EC 1.2.1.18, 1.2.1.27). Catalysed by malonate-semialdehyde dehydrogenase (acetylating) / methylmalonate-semialdehyde dehydrogenase: RI845_01480.
3-Oxopropanoate => Acetyl-CoA. 3-Oxopropanoate + CoA + NADP+ <=> Acetyl-CoA + CO2 + NADPH + H+ (R00706, EC 1.2.1.18). Catalysed by malonate-semialdehyde dehydrogenase (acetylating) / methylmalonate-semialdehyde dehydrogenase: RI845_01480.
Propanoyl-CoA <=> Propionyladenylate. Propionyladenylate + CoA <=> AMP + Propanoyl-CoA (R00926, EC 6.2.1.1). Catalysed by acetyl-CoA synthetase: acs (RI845_00625), acs (RI845_04915).
Propionyladenylate <=> Propanoate. ATP + Propanoate <=> Diphosphate + Propionyladenylate (R01354, EC 6.2.1.1). Catalysed by acetyl-CoA synthetase: acs.
Propanoyl phosphate <=> Propanoyl-CoA. Propanoyl-CoA + Orthophosphate <=> Propanoyl phosphate + CoA (R00921, EC 2.3.1.8). Catalysed by phosphate acetyltransferase: pta (RI845_11490).
Thiamin diphosphate + 2-Oxobutanoate => 2-(alpha-Hydroxypropyl)thiamine diphosphate. 2-Oxobutanoate + Thiamin diphosphate <=> 2-(alpha-Hydroxypropyl)thiamine diphosphate + CO2 (R10996, EC 1.2.4.4). Catalysed by 2-oxoisovalerate dehydrogenase E1 component subunit beta: RI845_08575; 2-oxoisovalerate dehydrogenase E1 component: RI845_14655.
2-(alpha-Hydroxypropyl)thiamine diphosphate + Enzyme N6-(lipoyl)lysine <=> Enzyme N6-(S-propyldihydrolipoyl)lysine + Thiamin diphosphate (R10997, EC 1.2.4.4). Catalysed by 2-oxoisovalerate dehydrogenase E1 component subunit beta: RI845_08575; 2-oxoisovalerate dehydrogenase E1 component: RI845_14655.
Enzyme N6-(dihydrolipoyl)lysine => Enzyme N6-(lipoyl)lysine. Enzyme N6-(dihydrolipoyl)lysine + NAD+ <=> Enzyme N6-(lipoyl)lysine + NADH + H+ (R07618, EC 1.8.1.4). Catalysed by dihydrolipoyl dehydrogenase: lpdA (RI845_16135).
beta-Alanine <=> 3-Oxopropanoate. beta-Alanine + 2-Oxoglutarate <=> 3-Oxopropanoate + L-Glutamate (R00908, EC 2.6.1.19). Catalysed by 4-aminobutyrate aminotransferase / (S)-3-amino-2-methylpropionate transaminase / 5-aminovalerate transaminase: gabT (RI845_01685).
Acetyl-CoA => Malonyl-CoA. ATP + Acetyl-CoA + HCO3- <=> ADP + Orthophosphate + Malonyl-CoA (R00742, EC 6.4.1.2). Catalysed by acetyl-CoA carboxylase, biotin carboxylase subunit: accC (RI845_02715); acetyl-CoA carboxylase carboxyl transferase subunit beta: accD (RI845_13090); acetyl-CoA carboxylase biotin carboxyl carrier protein: accB (RI845_02720).
(S)-Methylmalonate semialdehyde => Propanoyl-CoA. (S)-Methylmalonate semialdehyde + CoA + NAD+ <=> Propanoyl-CoA + CO2 + NADH + H+ (R00935, EC 1.2.1.27). Catalysed by malonate-semialdehyde dehydrogenase (acetylating) / methylmalonate-semialdehyde dehydrogenase: RI845_01480.
Succinate <=> Succinyl-CoA. ATP + Succinate + CoA <=> ADP + Orthophosphate + Succinyl-CoA (R00405, EC 6.2.1.5). Catalysed by succinyl-CoA synthetase alpha subunit: sucD (RI845_08475); succinyl-CoA synthetase beta subunit: sucC (RI845_08470).

Modules complete in this genome:
Methylcitrate cycle (M00982)
